XMP biosynthesis via de novo pathway in Cathartes aura

Class: Purine metabolism. Proteins placed by automatic annotation (unreviewed entries).

Sub-pathway: XMP from IMP
Step 1 of 1: IMP dehydrogenase (EC 1.1.1.205). Genes: N323_06244 (A0A091LU59)
  IMP + NAD(+) + H2O = XMP + NADH + H(+) [RHEA:11708]
